AGORA2 Clostridium niameyense DSM 100441: CoA synthesis
Organism: Clostridium niameyense DSM 100441
11 reactions and 8 genes.

- apoprotein + CoA => acyl carrier protein + H+ + adenosine 3,5-bismonophosphate(4-) in the cytosol. acyl-carrier protein synthase (EC 2.7.8.7), encoded by BN1711_RS01640. MetaNetX MNXR81542.
- 3-methyl-2-oxobutanoate + H2O + 5,10-Methylenetetrahydrofolate => 2-Dehydropantoate + 5,6,7,8-Tetrahydrofolate in the cytosol. 3-methyl-2-oxobutanoate hydroxymethyltransferase (EC 2.1.2.11), encoded by BN1711_RS10455. MetaNetX MNXR3626.
- 2-Dehydropantoate + H+ + NADPH <=> NADP+ + (R)-Pantoate in the cytosol. 2 dehydropantoate 2 reductase (EC 1.1.1.169), encoded by BN1711_RS12450. MetaNetX MNXR1788.
- beta-alanine + ATP + (R)-Pantoate => AMP + H+ + (R)-Pantothenate + Diphosphate in the cytosol. pantothenate synthase (EC 6.3.2.1), encoded by BN1711_RS10460. MetaNetX MNXR4088.
- ATP + (R)-Pantothenate => D-4-Phosphopantothenate + ADP + H+ in the cytosol. Pantothenate Kinase (EC 2.7.1.33), encoded by BN1711_RS00270. Rhea 16376; KEGG R03018; MetaNetX MNXR103050.
- D-4-Phosphopantothenate + ATP + L-cysteine => N-((R)-4-Phosphopantothenoyl)-L-cysteine + AMP + H+ + Diphosphate in the cytosol. Phosphopantothenate-Cysteine Ligase (EC 6.3.2.-, 6.3.2.5), encoded by BN1711_RS05200. Rhea 25159; KEGG R04230; MetaNetX MNXR103120.
- N-((R)-4-Phosphopantothenoyl)-L-cysteine + H+ => CO2 + Pantetheine 4-phosphate in the cytosol. Phosphopantothenoylcysteine Decarboxylase (EC 4.1.1.36), encoded by BN1711_RS05200. Rhea 16796; KEGG R03269; MetaNetX MNXR103098.
- ATP + H+ + Pantetheine 4-phosphate => Dephospho-CoA + Diphosphate in the cytosol. Phosphopantetheine Adenylyltransferase (Ec 2.7.7.3), encoded by BN1711_RS05285. MetaNetX MNXR4514.
- ATP + Dephospho-CoA => ADP + CoA + H+ in the cytosol. Dephospho Coenzyme A Kinase (EC 2.7.1.24), encoded by BN1711_RS03355. Rhea 18248; KEGG R00130; MetaNetX MNXR97762.
- ATP + pantetheine <=> ADP + H+ + Pantetheine 4-phosphate in the cytosol. ATP:Pantothenate 4-Phosphotransferase (EC 2.7.1.33), encoded by BN1711_RS00270. MetaNetX MNXR5843.
- D-4-Phosphopantothenate + CTP + L-cysteine => N-((R)-4-Phosphopantothenoyl)-L-cysteine + CMP + H+ + Diphosphate in the cytosol. (R)-4-Phosphopantothenate:L-Cysteine Ligase Ec:6.3.2.5, encoded by BN1711_RS05200. MetaNetX MNXR4400.